Carbohydrate-active enzymes of one genome, by CAZy family (locus or protein name [GenBank protein]).
Glycoside Hydrolases (GH) in 39 proteins; GlycosylTransferases (GT) in 36 proteins; Polysaccharide Lyases (PL) in 2 proteins; Carbohydrate Esterases (CE) in 5 proteins; Carbohydrate-Binding Modules (CBM) in 10 proteins

GH3 (2): PSH68_07260 (BglX) [WLG29977.1]; PSH68_08065 (NagZ) [WLG30133.1]
GH8 (1): PSH68_01485 (BcsZ) [WLG28882.1]
GH13 (5): PSH68_14620 [WLG26057.1]; PSH68_22660 (TreC) [WLG27573.1]; PSH68_14195 (TreS) [WLG25976.1]; PSH68_12555 [WLG30982.1]; PSH68_12560 (TreS) [WLG30983.1]
GH15 (1): PSH68_10185 [WLG30528.1]
GH17 (1): PSH68_09325 [WLG30374.1]
GH17+GT2 (1): PSH68_06610 [WLG29852.1]
GH19 (2): PSH68_14330 [WLG26002.1]; PSH68_06275 [WLG29786.1]
GH23 (4): PSH68_22640 (MltF) [WLG27569.1]; PSH68_08000 [WLG30120.1]; PSH68_08760 [WLG30264.1]; PSH68_20585 [WLG31314.1]
GH23+CBM50+CBM50 (1): PSH68_11975 [WLG30869.1]
GH33 (1): PSH68_22960 [WLG27629.1]
GH39 (1): PSH68_10125 [WLG30516.1]
GH50 (1): PSH68_06935 [WLG29914.1]
GH73 (1): PSH68_19820 (FlgJ) [WLG27037.1]
GH77 (1): PSH68_14615 (MalQ) [WLG26056.1]
GH102 (1): PSH68_25920 [WLG28188.1]
GH103 (2): PSH68_24400 [WLG27904.1]; PSH68_24435 (MltB) [WLG27910.1]
GH166+CE21 (1): PSH68_01420 [WLG28870.1]
GH186 (2): PSH68_06375 [WLG29805.1]; PSH68_01825 [WLG28947.1]
GHnc (6): PSH68_00055 [WLG28614.1]; PSH68_15730 [WLG26273.1]; PSH68_10610 [WLG30605.1]; PSH68_01120 [WLG28813.1]; PSH68_21040 (MltG) [WLG27270.1]; PSH68_24430 [WLG27909.1]
GT2 (10): PSH68_00035 [WLG28610.1]; PSH68_00815 (PgaC) [WLG28756.1]; PSH68_14650 [WLG26063.1]; PSH68_14315 [WLG25999.1]; PSH68_10145 [WLG30520.1]; PSH68_01475 (BcsA) [WLG28880.1]; PSH68_02400 [WLG29058.1]; PSH68_13685 (ArnC) [WLG31199.1]; PSH68_04985 (Alg8) [WLG29540.1]; PSH68_02170 [WLG29012.1]
GT4 (7): PSH68_23195 [WLG27675.1]; PSH68_10120 [WLG30515.1]; PSH68_02395 [WLG29057.1]; PSH68_01445 (PelF) [WLG28875.1]; PSH68_10130 [WLG30517.1]; PSH68_10115 [WLG30514.1]; PSH68_02340 [WLG29046.1]
GT5 (1): PSH68_14605 (GlgA) [WLG26054.1]
GT9 (2): PSH68_02335 (WaaC) [WLG29045.1]; PSH68_02330 (WaaF) [WLG29044.1]
GT19 (1): PSH68_06730 (LpxB) [WLG29875.1]
GT28 (1): PSH68_04780 (MurG) [WLG29499.1]
GT30 (1): PSH68_02450 (WaaA) [WLG29068.1]
GT35 (1): PSH68_01710 [WLG28925.1]
GT51 (5): PSH68_27955 (PbpC) [WLG28581.1]; PSH68_26245 (MtgA) [WLG28250.1]; PSH68_23505 (MrcB) [WLG27732.1]; PSH68_02025 [WLG28985.1]; PSH68_03130 (PbpC) [WLG31220.1]
GT83 (2): PSH68_17920 (ArnT) [WLG26686.1]; PSH68_13700 (ArnT) [WLG31202.1]
GT104 (1): PSH68_08880 (EarP) [WLG30287.1]
GT119 (1): PSH68_04775 (FtsW) [WLG29498.1]
GT121 (1): PSH68_02405 [WLG29059.1]
GTnc (1): PSH68_12490 [WLG30969.1]
PL5 (1): PSH68_04955 [WLG29534.1]
PL7 (1): PSH68_25855 [WLG28175.1]
CE4 (1): PSH68_19360 (PuuE) [WLG26948.1]
CE4+GH153 (1): PSH68_00810 (PgaB) [WLG28755.1]
CE9 (1): PSH68_22610 (NagA) [WLG27563.1]
CE11 (1): PSH68_04810 (LpxC) [WLG29505.1]
CBM5 (2): PSH68_15235 [WLG26175.1]; PSH68_09990 [WLG30495.1]
CBM20 (1): PSH68_16880 [WLG26491.1]
CBM48+GH13 (3): PSH68_14630 (GlgX) [WLG26059.1]; PSH68_14610 (TreZ) [WLG26055.1]; PSH68_12565 (GlgB) [WLG30984.1]
CBM50 (3): PSH68_01325 (LysM) [WLG28851.1]; PSH68_06815 [WLG29890.1]; PSH68_02580 [WLG29093.1]

The entry described above is Pseudomonas lurida FP1465.